DUMP biosynthesis in Maledivibacter halophilus

Class: Pyrimidine metabolism. Proteins placed by automatic annotation (unreviewed entries).

Sub-pathway: dUMP from dCTP (dUTP route)
Step 2 of 2: dUTP diphosphatase (EC 3.6.1.23). Genes: dut (SAMN02194393_03236, A0A1T5LTP0)
  dUTP + H2O = dUMP + diphosphate + H(+) [RHEA:10248]
